UDP-alpha-D-glucuronate biosynthesis in Kutzneria kofuensis

Class: Nucleotide-sugar biosynthesis. Proteins placed by automatic annotation (unreviewed entries).

Sub-pathway: UDP-alpha-D-glucuronate from UDP-alpha-D-glucose
Step 1 of 1: UDP-glucose 6-dehydrogenase (EC 1.1.1.22). Genes: BJ998_002524 (A0A7W9KEX1), BJ998_002305 (A0A7W9KFY5), BJ998_003758 (A0A7W9KH88), BJ998_007540 (A0A7W9KQW3), BJ998_009396 (A0A7W9KT80)
  UDP-alpha-D-glucose + 2 NAD(+) + H2O = UDP-alpha-D-glucuronate + 2 NADH + 3 H(+) [RHEA:23596]
